Pathway: Sesquiterpenoid and triterpenoid biosynthesis - Streptomyces huangiella
KEGG pathway shug00909
Organism: Streptomyces huangiella (Prokaryotes > Bacteria > Actinomycetota > Streptomyces)
Genes are placed on KEGG's reference pathway by orthology. The organism may not use every step.
Only part of this genome's gene assignments is listed here.
Class: Metabolism > Metabolism of terpenoids and polyketides

Reactions
* Squalene <=> Diploptene (R07322, EC 5.4.99.17). Catalysed by squalene-hopene/tetraprenyl-beta-curcumene cyclase: shc (ABVG11_08205).
* Squalene => Diplopterol. Squalene + H2O <=> Diplopterol (R07323, EC 4.2.1.129). Catalysed by squalene-hopene/tetraprenyl-beta-curcumene cyclase: shc.
